EMBL GEMs Corynebacterium mycetoides DSM 20632: Methylglyoxal Metabolism
Organism: Corynebacterium mycetoides DSM 20632
5 reactions and 6 genes.
The model file names no subsystems; reactions are grouped by the subsystem or pathway that their identifiers have in BiGG, VMH, KEGG or MetaCyc, so a group may be only a fragment of its pathway.

reaction | equation | compartment | EC | gene rule | PMID
GLYOX: Hydroxyacylglutathione hydrolase | H2O + (R)-S-Lactoylglutathione → Reduced glutathione + H+ + D-Lactate | cytosol | 3.1.2.6 | WP_092148727.1 or WP_092151368.1 or WP_092152060.1 | -
MGSA: Methylglyoxal synthase | Dihydroxyacetone phosphate → Methylglyoxal + Phosphate | cytosol | 4.2.3.3 | WP_092148318.1 (can also be spontaneous) | -
ALR2: Aldose reductase (methylglyoxal) | H+ + Methylglyoxal + Nicotinamide adenine dinucleotide phosphate - reduced → Acetol + Nicotinamide adenine dinucleotide phosphate | cytosol | 1.1.1.- | WP_092147289.1 | -
LALDO2x: D-Lactaldehyde:NAD+ 1-oxidoreductase | H+ + Methylglyoxal + Nicotinamide adenine dinucleotide - reduced → D-Lactaldehyde + Nicotinamide adenine dinucleotide | cytosol | 1.1.1.79 | WP_092150908.1 | -
LALDO3: L-Lactaldehyde:NADP+ 1-oxidoreductase | H+ + Methylglyoxal + Nicotinamide adenine dinucleotide phosphate - reduced → L-Lactaldehyde + Nicotinamide adenine dinucleotide phosphate | cytosol | 1.2.1.49 | - | -